A KEGG organism pathway
Organism: Ephemeroptericola cinctiostellae (Prokaryotes > Bacteria > Betaproteobacteria > Ephemeroptericola)
Derived from the reference map by orthology, which does not show that the pathway is active here.

## Genes
  mutS (DTO96_100516): DNA mismatch repair protein MutS [K03555]
  mutL (DTO96_100843): DNA mismatch repair protein MutL [K03572]
  uvrD (DTO96_101613): DNA helicase II [K03657; EC 5.6.2.4]
  sbcB (DTO96_101441): Exodeoxyribonuclease I [K01141; EC 3.1.11.1]
  xseA (DTO96_101205): Exodeoxyribonuclease 7 large subunit [K03601; EC 3.1.11.6]
  xseB (DTO96_101150): Exodeoxyribonuclease 7 small subunit [K03602; EC 3.1.11.6]
  recJ (DTO96_101838): Single-stranded-DNA-specific exonuclease RecJ [K07462; EC 3.1.-.-]
  ssb (DTO96_100984): Single-stranded DNA-binding protein [K03111]
  dnaE (DTO96_100825): DNA polymerase III subunit alpha [K02337; EC 2.7.7.7]
  dnaN (DTO96_100420): DNA polymerase III subunit beta [K02338; EC 2.7.7.7]
  dnaX (DTO96_101673): DNA polymerase III subunit tau [K02343; EC 2.7.7.7]
  holA (DTO96_101293): DNA polymerase III subunit delta [K02340; EC 2.7.7.7]
  holB (DTO96_101892): DNA polymerase III subunit delta' [K02341; EC 2.7.7.7]
  dnaQ (DTO96_100207): DNA polymerase III subunit epsilon [K02342; EC 2.7.7.7]
  polC (DTO96_101713): DNA polymerase III PolC-type [K02342; EC 2.7.7.7]
  holC (DTO96_101447): DNA polymerase III subunit chi [K02339; EC 2.7.7.7]
  ligA_3 (DTO96_102317): DNA ligase [K01972; EC 6.5.1.2]
  dpnM_1 (DTO96_102139): Modification methylase DpnIIA [K06223; EC 2.1.1.72]
  dpnM_2 (DTO96_102377): Modification methylase DpnIIA [K06223; EC 2.1.1.72]

This pathway is Mismatch repair - Ephemeroptericola cinctiostellae.
KEGG pathway hyf03430
Class: Genetic Information Processing > Replication and repair
